Organism: Spirodela polyrhiza
Source: MapMan bin assignment (PLAZA 5.0)

Genes assigned to this bin (1):
- Spipo1G0037900

MapMan bin: Cell wall organisation > cell wall proteins > expansin activities > beta-class expansin
Identifier: 21.4.2.3
Parent bin: Cell wall organisation > cell wall proteins > expansin activities
